Arginine and proline metabolism in Caulobacter henricii CF287
Subsystem of EMBL GEMs Caulobacter henricii CF287, a genome-scale metabolic model of Caulobacter henricii CF287. It holds 32 reactions and 29 genes.
The model file names no subsystems; reactions are grouped by the subsystem or pathway that their identifiers have in BiGG, VMH, KEGG or MetaCyc, so a group may be only a fragment of its pathway.

1. Acetylornithine deacetylase (ACODA), EC 3.5.1.16
   N2-Acetyl-L-ornithine + H2O => Acetate + Ornithine  (cytosol)
   Genes: WP_035072389.1 or WP_035080934.1

2. Ornithine carbamoyltransferase (OCBT), EC 2.1.3.3
   Carbamoyl phosphate + Ornithine <=> L-Citrulline + H+ + Phosphate  (cytosol)
   Genes: WP_035070410.1

3. Argininosuccinate synthase (ARGSS), EC 6.3.4.5
   L-Aspartate + ATP + L-Citrulline => AMP + N(omega)-(L-Arginino)succinate + H+ + Diphosphate  (cytosol)
   Genes: WP_035075658.1

4. Argininosuccinate lyase (ARGSL), EC 4.3.2.1
   N(omega)-(L-Arginino)succinate <=> L-Arginine + Fumarate  (cytosol)
   Genes: WP_099052232.1

5. L Arginine pyruvate transaminase (ARUH), EC 2.6.1.84
   L-Arginine + Pyruvate <=> L-Alanine + 2-Oxoarginine  (cytosol)

6. Oxoarginine decarboxylase (OARGDC), EC 4.1.1.75
   H+ + 2-Oxoarginine => CO2 + 4-Guanidinobutanal  (cytosol)

7. 4 Guanidinobutanoate (GDBTALDH), EC 1.2.1.54
   H2O + NAD+ + 4-Guanidinobutanal => 2 H+ + NADH + 4 Guanidinobutanoate  (cytosol)
   Genes: WP_035073196.1

8. 4-Guanidinobutanoate amidinohydrolase (GUDBUTNAH), EC 3.5.3.7
   H2O + 4 Guanidinobutanoate => 4-Aminobutanoate + Urea  (cytosol)

9. 4-aminobutyrate transaminase (ABTA), EC 2.6.1.19
   4-Aminobutanoate + 2-Oxoglutarate => L-Glutamate + Succinic semialdehyde  (cytosol)
   Genes: WP_035073194.1 or WP_035077237.1

10. N-acetylglutamate synthase (ACGS), EC 2.3.1.1
   Acetyl-CoA + L-Glutamate => N-Acetyl-L-glutamate + CoA + H+  (cytosol)
   Genes: WP_035072574.1

11. Acetylglutamate kinase (ACGK), EC 2.7.2.8
   N-Acetyl-L-glutamate + ATP => N-Acetyl-L-glutamyl 5-phosphate + ADP  (cytosol)
   Genes: WP_035076638.1

12. N-acetyl-g-glutamyl-phosphate reductase (AGPR), EC 1.2.1.38
   N-Acetyl-L-glutamate 5-semialdehyde + NADP+ + Phosphate <=> N-Acetyl-L-glutamyl 5-phosphate + H+ + NADPH  (cytosol)
   Genes: WP_035079293.1

13. Acetylornithine transaminase (ACOTA), EC 2.6.1.11
   N2-Acetyl-L-ornithine + 2-Oxoglutarate <=> N-Acetyl-L-glutamate 5-semialdehyde + L-Glutamate  (cytosol)
   Genes: WP_035070413.1

14. N-acetylornithine deacetylase (NACODA)
   N-Acetyl-L-glutamate 5-semialdehyde + H2O => Acetate + L-Glutamate 5-semialdehyde  (cytosol)
   Genes: WP_035072389.1 or WP_035080934.1

15. L-glutamate 5-semialdehyde dehydratase (spontaneous) (G5SADs)
   L-Glutamate 5-semialdehyde => 1-Pyrroline-5-carboxylate + H+ + H2O  (cytosol)
   Genes: none (spontaneous)

16. 1-pyrroline-5-carboxylate dehydrogenase (P5CD), EC 1.5.1.12
   1-Pyrroline-5-carboxylate + 2 H2O + NAD+ => L-Glutamate + H+ + NADH  (cytosol)
   Genes: WP_035072483.1

17. Glutamate 5-kinase (GLU5K), EC 2.7.2.11
   ATP + L-Glutamate => ADP + L-Glutamate 5-phosphate  (cytosol)
   Genes: WP_035073804.1

18. Glutamate-5-semialdehyde dehydrogenase (G5SD), EC 1.2.1.41
   L-Glutamate 5-phosphate + H+ + NADPH => L-Glutamate 5-semialdehyde + NADP+ + Phosphate  (cytosol)
   Genes: WP_035073798.1

19. Pyrroline-5-carboxylate reductase (P5CR), EC 1.5.1.2
   1-Pyrroline-5-carboxylate + 2 H+ + NADPH => NADP+ + L-Proline  (cytosol)
   Genes: WP_035071738.1

20. Proline dehydrogenase (PROD2), EC 1.5.99.8
   FAD + L-Proline => 1-Pyrroline-5-carboxylate + FADH2 + H+  (cytosol)
   Genes: WP_035072483.1

21. Succinate-semialdehyde dehydrogenase (NAD) (SSALx), EC 1.2.1.24
   H2O + NAD+ + Succinic semialdehyde => 2 H+ + NADH + Succinate  (cytosol)
   Genes: WP_099052279.1

22. Succinate-semialdehyde dehydrogenase (NADP) (SSALy), EC 1.2.1.79
   H2O + NADP+ + Succinic semialdehyde => 2 H+ + NADPH + Succinate  (cytosol)
   Genes: WP_035074560.1 or WP_035079735.1 or WP_035082142.1 or WP_099052279.1

23. Arginine succinyltransferase (AST), EC 2.3.1.109
   L-Arginine + Succinyl-CoA => CoA + H+ + N2-Succinyl-L-arginine  (cytosol)
   Genes: WP_035077201.1

24. Succinylarginine dihydrolase (SADH), EC 3.5.3.23
   2 H+ + 2 H2O + N2-Succinyl-L-arginine => CO2 + 2 Ammonium + N2-Succinyl-L-ornithine  (cytosol)
   Genes: WP_035077205.1

25. Succinylornithine transaminase (SOTA), EC 2.6.1.81
   2-Oxoglutarate + N2-Succinyl-L-ornithine => L-Glutamate + N2-Succinyl-L-glutamate 5-semialdehyde  (cytosol)
   Genes: WP_035070413.1 or WP_035077205.1

26. Succinylglutamic semialdehyde dehydrogenase (SGSAD), EC 1.2.1.71
   H2O + NAD+ + N2-Succinyl-L-glutamate 5-semialdehyde => 2 H+ + NADH + N2-Succinyl-L-glutamate  (cytosol)
   Genes: WP_035077203.1

27. Succinylglutamate desuccinylase (SGDS), EC 3.5.1.96
   H2O + N2-Succinyl-L-glutamate => L-Glutamate + Succinate  (cytosol)

28. Ornithine Decarboxylase (ORNDC), EC 4.1.1.17
   H+ + Ornithine => CO2 + Putrescine  (cytosol)
   Genes: WP_035076089.1

29. Putrescine Transaminase (PTRCTA), EC 2.6.1.82
   2-Oxoglutarate + Putrescine => 4-Aminobutanal + L-Glutamate  (cytosol)

30. Ornithine transaminase (ORNTA), EC 2.6.1.13
   2-Oxoglutarate + Ornithine => L-Glutamate + L-Glutamate 5-semialdehyde  (cytosol)
   Genes: WP_035077237.1

31. Aminopeptidase (pro-gly) (AMPTASEPG)
   H2O + L-Prolinylglycine => Glycine + L-Proline  (cytosol)
   Genes: WP_035070962.1 or WP_035079546.1 or WP_035080391.1

32. Carbamoyl-phosphate synthase (glutamine-hydrolysing) (CBPS), EC 6.3.5.5
   2 ATP + L-Glutamine + H2O + Bicarbonate => 2 ADP + Carbamoyl phosphate + L-Glutamate + 2 H+ + Phosphate  (cytosol)
   Genes: WP_035072599.1 or WP_035074438.1 or (WP_035072599.1 and WP_035074438.1)

Genes: WP_035073194.1, WP_035077237.1, WP_035076638.1, WP_035072574.1, WP_035072389.1, WP_035080934.1, WP_035070413.1, WP_035079293.1, WP_035070962.1, WP_035079546.1, WP_035080391.1, WP_099052232.1, WP_035075658.1, WP_035077201.1, WP_035072599.1, WP_035074438.1, WP_035073798.1, WP_035073196.1, WP_035073804.1, WP_035070410.1, WP_035076089.1, WP_035072483.1, WP_035071738.1, WP_035077205.1, WP_035077203.1, WP_099052279.1, WP_035074560.1, WP_035079735.1, WP_035082142.1